A KEGG organism pathway
Organism: Paenimyroides ceti (Prokaryotes > Bacteria > Bacteroidota > Paenimyroides)
Genes are placed on KEGG's reference pathway by orthology. The organism may not use every step.
Only part of this genome's gene assignments is listed here.

Genes:
* rpoN (ACKVMI_00680): RNA polymerase sigma-54 factor [K03092]

The pathway described above: Flagellar assembly - Paenimyroides ceti
KEGG pathway pcet02040
Class: Cellular Processes > Cell motility
